Pathway: Amino sugar and nucleotide sugar metabolism - Rhodanobacter denitrificans
KEGG pathway rhd00520
Organism: Rhodanobacter denitrificans (Prokaryotes > Bacteria > other Gammaproteobacteria > Rhodanobacter)
Projected from a reference pathway through KEGG orthologs, so not all of it need apply to this organism.
Class: Metabolism > Glycan biosynthesis and metabolism

## UDP-MurNAc biosynthesis, Fru-6P => UDP-MurNAc (module M00995, complete in this genome)
1. D-Fructose 6-phosphate => D-Glucosamine 6-phosphate. L-Glutamine + D-Fructose 6-phosphate <=> L-Glutamate + D-Glucosamine 6-phosphate (R00768, EC 2.6.1.16). Catalysed by glutamine---fructose-6-phosphate transaminase (isomerizing): R2APBS1_0134, R2APBS1_0566.
2. D-Glucosamine 6-phosphate <=> alpha-D-Glucosamine 1-phosphate. alpha-D-Glucosamine 1-phosphate <=> D-Glucosamine 6-phosphate (R02060, EC 5.4.2.10). Catalysed by phosphoglucosamine mutase: R2APBS1_2133.
3. alpha-D-Glucosamine 1-phosphate => N-Acetyl-alpha-D-glucosamine 1-phosphate. Acetyl-CoA + alpha-D-Glucosamine 1-phosphate <=> CoA + N-Acetyl-alpha-D-glucosamine 1-phosphate (R05332, EC 2.3.1.157). Catalysed by bifunctional UDP-N-acetylglucosamine pyrophosphorylase / glucosamine-1-phosphate N-acetyltransferase: R2APBS1_3771.
4. N-Acetyl-alpha-D-glucosamine 1-phosphate => UDP-N-acetyl-alpha-D-glucosamine. UTP + N-Acetyl-alpha-D-glucosamine 1-phosphate <=> Diphosphate + UDP-N-acetyl-alpha-D-glucosamine (R00416, EC 2.7.7.23). Catalysed by bifunctional UDP-N-acetylglucosamine pyrophosphorylase / glucosamine-1-phosphate N-acetyltransferase: R2APBS1_3771.
5. UDP-N-acetyl-alpha-D-glucosamine => UDP-N-acetyl-3-(1-carboxyvinyl)-D-glucosamine. Phosphoenolpyruvate + UDP-N-acetyl-alpha-D-glucosamine <=> UDP-N-acetyl-3-(1-carboxyvinyl)-D-glucosamine + Orthophosphate (R00660, EC 2.5.1.7). Catalysed by UDP-N-acetylglucosamine 1-carboxyvinyltransferase: R2APBS1_3130.
6. UDP-N-acetyl-3-(1-carboxyvinyl)-D-glucosamine => UDP-N-acetylmuramate. UDP-N-acetylmuramate + NAD+ <=> UDP-N-acetyl-3-(1-carboxyvinyl)-D-glucosamine + NADH + H+ (R03191, EC 1.3.1.98). Catalysed by UDP-N-acetylmuramate dehydrogenase: R2APBS1_2417. Alternatively: UDP-N-acetylmuramate + NADP+ <=> UDP-N-acetyl-3-(1-carboxyvinyl)-D-glucosamine + NADPH + H+ (R03192, EC 1.3.1.98). Catalysed by UDP-N-acetylmuramate dehydrogenase: R2APBS1_2417.

## UDP-MurNAc biosynthesis, anhMurNAc => UDP-MurNAc (module M00996, complete in this genome)
1. 1,6-Anhydro-N-acetyl-beta-muramate => N-Acetylmuramic acid 6-phosphate. ATP + 1,6-Anhydro-N-acetyl-beta-muramate + H2O <=> ADP + N-Acetylmuramic acid 6-phosphate (R12755, EC 2.7.1.170). Catalysed by anhydro-N-acetylmuramic acid kinase: R2APBS1_3845.
2. N-Acetylmuramic acid 6-phosphate => N-Acetylmuramate. N-Acetylmuramic acid 6-phosphate + H2O <=> N-Acetylmuramate + Orthophosphate (R11785, EC 3.1.3.105). Catalysed by N-acetyl-D-muramate 6-phosphate phosphatase: R2APBS1_1194.
3. N-Acetylmuramate => N-Acetylmuramic acid alpha-1-phosphate. N-Acetylmuramate + ATP <=> N-Acetylmuramic acid alpha-1-phosphate + ADP (R11024, EC 2.7.1.221). Catalysed by N-acetylmuramate 1-kinase: R2APBS1_1072.
4. N-Acetylmuramic acid alpha-1-phosphate => UDP-N-acetylmuramate. N-Acetylmuramic acid alpha-1-phosphate + UTP <=> UDP-N-acetylmuramate + Diphosphate (R11025, EC 2.7.7.99). Catalysed by N-acetyl-alpha-D-muramate 1-phosphate uridylyltransferase: R2APBS1_1071.

## UDP-Glc biosynthesis, Glc => UDP-Glc (module M00549, complete in this genome)
1. alpha-D-Glucose => alpha-D-Glucose 6-phosphate. ATP + alpha-D-Glucose <=> ADP + alpha-D-Glucose 6-phosphate (R01786, EC 2.7.1.2). Catalysed by glucokinase: R2APBS1_0166, R2APBS1_3541.
2. alpha-D-Glucose 6-phosphate <=> D-Glucose 1-phosphate. D-Glucose 1-phosphate <=> alpha-D-Glucose 6-phosphate (R00959, EC 5.4.2.2). Catalysed by phosphoglucomutase: R2APBS1_3910; phosphomannomutase / phosphoglucomutase: R2APBS1_0585, R2APBS1_3851.
3. D-Glucose 1-phosphate <=> UDP-glucose. UTP + D-Glucose 1-phosphate <=> Diphosphate + UDP-glucose (R00289, EC 2.7.7.9). Catalysed by UTP--glucose-1-phosphate uridylyltransferase: R2APBS1_1805.

## GDP-Man biosynthesis, Fru-6P => GDP-Man (module M01000, complete in this genome)
1. D-Fructose 6-phosphate <=> D-Mannose 6-phosphate. D-Mannose 6-phosphate <=> D-Fructose 6-phosphate (R00772, EC 5.3.1.8). Catalysed by mannose-1-phosphate guanylyltransferase / mannose-6-phosphate isomerase: R2APBS1_0570.
2. D-Mannose 6-phosphate <=> D-Mannose 1-phosphate (R01818, EC 5.4.2.8). Catalysed by phosphomannomutase / phosphoglucomutase: R2APBS1_0585, R2APBS1_3851.
3. D-Mannose 1-phosphate <=> GDP-mannose. GTP + D-Mannose 1-phosphate <=> Diphosphate + GDP-mannose (R00885, EC 2.7.7.13). Catalysed by mannose-1-phosphate guanylyltransferase / mannose-6-phosphate isomerase: R2APBS1_0570.

## UDP-GlcA/GalA biosynthesis, UDP-Glc => UDP-GlcA => UDP-GalA (module M00999, complete in this genome)
1. UDP-glucose => UDP-glucuronate. UDP-glucose + H2O + 2 NAD+ <=> UDP-glucuronate + 2 NADH + 2 H+ (R00286, EC 1.1.1.22). Catalysed by UDPglucose 6-dehydrogenase: R2APBS1_2246.
2. UDP-glucuronate <=> UDP-D-galacturonate (R01385, EC 5.1.3.6). Catalysed by UDP-glucuronate 4-epimerase: R2APBS1_1046, R2APBS1_2153.

## Further reactions
- UDP-glucuronate => UDP-D-xylose. UDP-glucuronate <=> UDP-D-xylose + CO2 (R01384, EC 4.1.1.35). Catalysed by UDP-glucuronate decarboxylase: R2APBS1_3701.
- UDP-glucose <=> UDP-alpha-D-galactose (R00291, EC 5.1.3.2). Catalysed by UDP-glucose 4-epimerase: R2APBS1_2150.
- UDP-N-acetyl-alpha-D-glucosamine <=> UDP-N-acetyl-D-mannosamine (R00420, EC 5.1.3.14). Catalysed by UDP-N-acetylglucosamine 2-epimerase (non-hydrolysing): R2APBS1_3055.
- N-Acetyl-D-glucosamine 6-phosphate => D-Glucosamine 6-phosphate. N-Acetyl-D-glucosamine 6-phosphate + H2O <=> D-Glucosamine 6-phosphate + Acetate (R02059, EC 3.5.1.25). Catalysed by N-acetylglucosamine-6-phosphate deacetylase: R2APBS1_0136.
- N-Acetyl-D-glucosamine => N-Acetyl-alpha-D-glucosamine 1-phosphate. N-Acetyl-D-glucosamine + ATP <=> N-Acetyl-alpha-D-glucosamine 1-phosphate + ADP (R08968, EC 2.7.1.162, 2.7.1.-). Catalysed by N-acetylmuramate 1-kinase: R2APBS1_1072.
- Chitobiose => N-Acetyl-D-glucosamine. Chitobiose + H2O <=> 2 N-Acetyl-D-glucosamine (R00022, EC 3.2.1.52). Catalysed by beta-N-acetylhexosaminidase: R2APBS1_2226; hexosaminidase: R2APBS1_0168.
- alpha-D-Glucose 6-phosphate <=> beta-D-Fructose 6-phosphate (R02740, EC 5.3.1.9). Catalysed by glucose-6-phosphate isomerase: R2APBS1_3909.
- alpha-D-Glucose 6-phosphate <=> D-Fructose 6-phosphate (R13199, EC 5.3.1.9). Catalysed by glucose-6-phosphate isomerase: R2APBS1_3909.
- D-Glucose 1-phosphate => dTDP-glucose. dTTP + D-Glucose 1-phosphate <=> Diphosphate + dTDP-glucose (R02328, EC 2.7.7.24). Catalysed by glucose-1-phosphate thymidylyltransferase: R2APBS1_0573.
- 1,4-beta-D-Xylan => D-Xylose. D-Xylose + 1,4-beta-D-Xylan <=> 1,4-beta-D-Xylan + H2O (R01433, EC 3.2.1.37). Catalysed by xylan 1,4-beta-xylosidase: R2APBS1_3101.
- D-Mannose => D-Mannose 6-phosphate. Protein N(pi)-phospho-L-histidine + D-Mannose <=> Protein histidine + D-Mannose 6-phosphate (R02630, EC 2.7.1.191). Catalysed by mannose PTS system EIIA component: R2APBS1_3141.
- D-Fructose => D-Fructose 6-phosphate. ATP + D-Fructose <=> ADP + D-Fructose 6-phosphate (R00760, EC 2.7.1.4). Catalysed by fructokinase: R2APBS1_0682.

## Modules complete in this genome
- UDP-Glc biosynthesis, Glc => UDP-Glc (M00549)
- UDP-GlcNAc biosynthesis, prokaryotes, Fru-6P => UDP-GlcNAc (M00909)
- UDP-MurNAc biosynthesis, Fru-6P => UDP-MurNAc (M00995)
- UDP-GlcA/GalA biosynthesis, UDP-Glc => UDP-GlcA => UDP-GalA (M00999)
- UDP-MurNAc biosynthesis, anhMurNAc => UDP-MurNAc (M00996)
- GDP-Man biosynthesis, Fru-6P => GDP-Man (M01000)
